Hypericibacter-adhaerens (paromita98/RECONSTRUCTION-OF-GENOME-SCALE-METABOLIC-MODEL): catechol degradation to 2-hydroxypentadienoate II
Organism: Hypericibacter adhaerens
7 reactions and 14 genes.

reaction | equation | compartment | EC | gene rule | PMID
Catechol:oxygen 2,3-oxidoreductase(decyclizing) | O2 + Catechol → H+ + 2-Hydroxymuconic semialdehyde | cytosol | 1.13.11.2 | - | -
2-Hydroxymuconate semialdehyde:NAD+ 6-oxidoreductase | H2O + NAD + 2-Hydroxymuconic semialdehyde ⇌ 2 H+ + NADH + 2-Hydroxymuconate | cytosol | 1.2.1.85 | NZ_CP042582_1_1991488_1992942 or NZ_CP042582_1_2425901_2427379 or NZ_CP042582_1_2951513_2950020 or NZ_CP042582_1_2965617_2967059 or NZ_CP042582_1_3060313_3058838 or NZ_CP042582_1_3361470_3360076 or NZ_CP042582_1_4076537_4075089 or NZ_CP042582_1_5062101_5063570 or NZ_CP042582_1_5118402_5119871 or NZ_CP042582_1_5355824_5357293 or NZ_CP042582_1_714560_713142 or NZ_CP042582_1_716219_714801 or NZ_CP042582_1_722155_720719 or NZ_CP042582_1_957143_958567 | -
3-Methylcatechol:oxygen 2,3-oxidoreductase(decyclizing) | O2 + 3-Methylcatechol → H+ + 2-Hydroxy-6-oxo-hept-2,4-dienoate | cytosol | 1.13.11.2 | - | -
4-Methylcatechol:oxygen 2,3-oxidoreductase(decyclizing) | O2 + 4-Methylcatechol → H+ + 2-Hydroxy-5-methyl-cis,cis-muconic semialdehyde | cytosol | 1.13.11.2 | - | -
rxn03704 | O2 + 3-Vinylcatechol → H+ + 2-Hydroxy-6-oxoocta-2,4,7-trienoate | cytosol | 1.13.11.2 | - | -
rxn03706 | O2 + 4-Chlorocatechol → H+ + 5-Chloro-2-hydroxymuconic semialdehyde | cytosol | 1.13.11.2 | - | -
2,3-dihydroxybenzenesulfonate 2,3-dioxygenase | H2O + O2 + 3-Sulfocatechol → 2 H+ + Sulfite + 2-Hydroxymuconate | cytosol | 1.13.11.2 | - | -